# Exopolysaccharide biosynthesis - Flavobacterium acetivorans
KEGG pathway fav00543
Organism: Flavobacterium acetivorans (Prokaryotes > Bacteria > Bacteroidota > Flavobacterium)
Derived from the reference map by orthology, which does not show that the pathway is active here.
Only part of this genome's gene assignments is listed here.
Class: Metabolism > Glycan biosynthesis and metabolism

## Genes
LNP19_01365: MBOAT family protein [K19294]
